# Phenylalanine, tyrosine and tryptophan biosynthesis - Helicobacter winghamensis
KEGG pathway hwi00400
Organism: Helicobacter winghamensis (Prokaryotes > Bacteria > Campylobacterota > Helicobacter)
The steps and any description are KEGG's general ones. This genome's genes are matched to them by orthology.
Class: Metabolism > Amino acid metabolism

## Shikimate pathway, phosphoenolpyruvate + erythrose-4P => chorismate (module M00022, complete in this genome)
Step 1: Phosphoenolpyruvate + D-Erythrose 4-phosphate => 2-Dehydro-3-deoxy-D-arabino-heptonate 7-phosphate. Phosphoenolpyruvate + D-Erythrose 4-phosphate + H2O <=> 2-Dehydro-3-deoxy-D-arabino-heptonate 7-phosphate + Orthophosphate (R01826, EC 2.5.1.54). Catalysed by 3-deoxy-7-phosphoheptulonate synthase: A0Z60_03880.
Step 2: 2-Dehydro-3-deoxy-D-arabino-heptonate 7-phosphate => 3-Dehydroquinate. 2-Dehydro-3-deoxy-D-arabino-heptonate 7-phosphate <=> 3-Dehydroquinate + Orthophosphate (R03083, EC 4.2.3.4). Catalysed by 3-dehydroquinate synthase: A0Z60_02285.
Step 3: 3-Dehydroquinate <=> 3-Dehydroshikimate. 3-Dehydroquinate <=> 3-Dehydroshikimate + H2O (R03084, EC 4.2.1.10). Catalysed by 3-dehydroquinate dehydratase II: aroQ (A0Z60_00450).
Step 4: 3-Dehydroshikimate <=> Shikimate. Shikimate + NADP+ <=> 3-Dehydroshikimate + NADPH + H+ (R02413, EC 1.1.1.25). Catalysed by shikimate dehydrogenase: A0Z60_01255.
Step 5: Shikimate => Shikimate 3-phosphate. ATP + Shikimate <=> ADP + Shikimate 3-phosphate (R02412, EC 2.7.1.71). Catalysed by shikimate kinase: A0Z60_07845.
Step 6: Shikimate 3-phosphate <=> 5-O-(1-Carboxyvinyl)-3-phosphoshikimate. Phosphoenolpyruvate + Shikimate 3-phosphate <=> Orthophosphate + 5-O-(1-Carboxyvinyl)-3-phosphoshikimate (R03460, EC 2.5.1.19). Catalysed by 3-phosphoshikimate 1-carboxyvinyltransferase: aroA (A0Z60_04930).
Step 7: 5-O-(1-Carboxyvinyl)-3-phosphoshikimate => Chorismate. 5-O-(1-Carboxyvinyl)-3-phosphoshikimate <=> Chorismate + Orthophosphate (R01714, EC 4.2.3.5). Catalysed by chorismate synthase: aroC (A0Z60_03725).

## Tryptophan biosynthesis, chorismate => tryptophan (module M00023, complete in this genome)
Step 1: Chorismate => Anthranilate. Chorismate + Ammonia <=> Anthranilate + Pyruvate + H2O (R00985, EC 4.1.3.27). Catalysed by anthranilate synthase component I: A0Z60_06725; anthranilate synthase/phosphoribosyltransferase: A0Z60_06720. Alternatively: Chorismate + L-Glutamine <=> Anthranilate + Pyruvate + L-Glutamate (R00986, EC 4.1.3.27). Catalysed by anthranilate synthase component I: A0Z60_06725; anthranilate synthase/phosphoribosyltransferase: A0Z60_06720.
Step 2: Anthranilate <=> N-(5-Phospho-D-ribosyl)anthranilate. N-(5-Phospho-D-ribosyl)anthranilate + Diphosphate <=> Anthranilate + 5-Phospho-alpha-D-ribose 1-diphosphate (R01073, EC 2.4.2.18). Catalysed by anthranilate synthase/phosphoribosyltransferase: A0Z60_06720.
Step 3: N-(5-Phospho-D-ribosyl)anthranilate <=> 1-(2-Carboxyphenylamino)-1-deoxy-D-ribulose 5-phosphate (R03509, EC 5.3.1.24). Catalysed by indole-3-glycerol phosphate synthase / phosphoribosylanthranilate isomerase: A0Z60_06715.
Step 4: 1-(2-Carboxyphenylamino)-1-deoxy-D-ribulose 5-phosphate <=> Indoleglycerol phosphate. 1-(2-Carboxyphenylamino)-1-deoxy-D-ribulose 5-phosphate <=> Indoleglycerol phosphate + CO2 + H2O (R03508, EC 4.1.1.48). Catalysed by indole-3-glycerol phosphate synthase: A0Z60_02385; indole-3-glycerol phosphate synthase / phosphoribosylanthranilate isomerase: A0Z60_06715.
Step 5: Indoleglycerol phosphate <=> L-Tryptophan. L-Serine + Indoleglycerol phosphate <=> L-Tryptophan + D-Glyceraldehyde 3-phosphate + H2O (R02722, EC 4.2.1.20). Catalysed by tryptophan synthase alpha chain: trpA (A0Z60_06735); tryptophan synthase beta chain: trpB (A0Z60_05200), trpB (A0Z60_06730).

## Tyrosine biosynthesis, chorismate => HPP => tyrosine (module M00025, partly present)
Step 1: Chorismate <=> Prephenate (R01715, EC 5.4.99.5). Catalysed by chorismate mutase / prephenate dehydratase: pheA (A0Z60_04190).
Step 2: Prephenate <=> 3-(4-Hydroxyphenyl)pyruvate. Prephenate + NAD+ <=> 3-(4-Hydroxyphenyl)pyruvate + CO2 + NADH + H+ (R01728, EC 1.3.1.12). Catalysed by prephenate dehydrogenase: A0Z60_00185.
Step 3: 3-(4-Hydroxyphenyl)pyruvate <=> L-Tyrosine. L-Tyrosine + 2-Oxoglutarate <=> 3-(4-Hydroxyphenyl)pyruvate + L-Glutamate (R00734, EC 2.6.1.1, 2.6.1.9). Catalysed by aspartate aminotransferase: A0Z60_04425; histidinol-phosphate aminotransferase: A0Z60_01855.

## Further reactions
- Prephenate => Phenylpyruvate. Prephenate <=> Phenylpyruvate + H2O + CO2 (R01373, EC 4.2.1.51). Catalysed by chorismate mutase / prephenate dehydratase: pheA.
- Phenylpyruvate <=> L-Phenylalanine. L-Phenylalanine + 2-Oxoglutarate <=> Phenylpyruvate + L-Glutamate (R00694, EC 2.6.1.1, 2.6.1.9). Catalysed by aspartate aminotransferase: A0Z60_04425; histidinol-phosphate aminotransferase: A0Z60_01855.
- L-Arogenate => L-Phenylalanine. L-Arogenate <=> L-Phenylalanine + H2O + CO2 (R00691, EC 4.2.1.51). Catalysed by chorismate mutase / prephenate dehydratase: pheA.
- Indoleglycerol phosphate <=> Indole. Indoleglycerol phosphate <=> Indole + D-Glyceraldehyde 3-phosphate (R02340, EC 4.2.1.20). Catalysed by tryptophan synthase alpha chain: trpA; tryptophan synthase beta chain: trpB.
- Indole => L-Tryptophan. L-Serine + Indole <=> L-Tryptophan + H2O (R00674, EC 4.2.1.20). Catalysed by tryptophan synthase alpha chain: trpA; tryptophan synthase beta chain: trpB.

## Modules complete in this genome
- Shikimate pathway, phosphoenolpyruvate + erythrose-4P => chorismate (M00022)
- Tryptophan biosynthesis, chorismate => tryptophan (M00023)
